mTOR signaling pathway - Culicoides brevitarsis
KEGG pathway cbri04150
Organism: Culicoides brevitarsis (Eukaryotes > Animals > Insects > Diptera)
Projected from a reference pathway through KEGG orthologs, so not all of it need apply to this organism.
Class: Environmental Information Processing > Signal transduction

The mammalian (mechanistic) target of rapamycin (mTOR) is a highly conserved serine/threonine protein kinase, which exists in two complexes termed mTOR complex 1 (mTORC1) and 2 (mTORC2). mTORC1 contains mTOR, Raptor, PRAS40, Deptor, mLST8, Tel2 and Tti1. mTORC1 is activated by the presence of growth factors, amino acids, energy status, stress and oxygen levels to regulate several biological processes, including lipid metabolism, autophagy, protein synthesis and ribosome biogenesis. On the other hand, mTORC2, which consists of mTOR, mSin1, Rictor, Protor, Deptor, mLST8, Tel2 and Tti1, responds to growth factors and controls cytoskeletal organization, metabolism and survival.

Interactions and regulation (reference wiring, genes placed by orthology)
mnd/gb binds CD98hc.

Genes
mnd (134831052): Y+L amino acid transporter 2 [K13780]
gb (134834955): Y+L amino acid transporter 2 [K13780]
CD98hc (134834332): uncharacterized protein LOC134834332 isoform X1 [K06519]
134827204: V-type proton ATPase catalytic subunit [K02145; EC 7.1.2.2]
Vha55 (134836035): V-type proton ATPase subunit [K02147]
Vha44 (134832931): V-type proton ATPase subunit [K02148]
